Organism: Algoriphagus alkaliphilus. Proteins placed by automatic annotation (unreviewed entries).

Sub-pathway: (S)-malate from fumarate
Step 1 of 1: fumarate hydratase (EC 4.2.1.2). Genes: fumC (SAMN03080617_02434, A0A1G5YDI0)
  (S)-malate = fumarate + H2O [RHEA:12460]

Sub-pathway: isocitrate from oxaloacetate
Step 1 of 2: citrate synthase (unknown stereospecificity) (EC 2.3.3.16); citrate (Si)-synthase (EC 2.3.3.1). Genes: SAMN03080617_04115 (A0A1G5ZME2)
  oxaloacetate + acetyl-CoA + H2O = citrate + CoA + H(+) [RHEA:16845]
Step 2 of 2: aconitate hydratase (EC 4.2.1.3). Genes: SAMN03080617_01526 (A0A1G5X5B7)
  citrate = D-threo-isocitrate [RHEA:10336]

Sub-pathway: succinate from succinyl-CoA (ligase route)
Step 1 of 1: succinate--CoA ligase (ADP-forming) (EC 6.2.1.5); succinate--CoA ligase (GDP-forming) (EC 6.2.1.4). Genes: sucC (SAMN03080617_00765, A0A1G5VYN2), sucD (SAMN03080617_03815, A0A1G5ZGA1)
  succinate + ATP + CoA = succinyl-CoA + ADP + phosphate [RHEA:17661]
  GTP + succinate + CoA = succinyl-CoA + GDP + phosphate [RHEA:22120]

Pathway: tricarboxylic acid cycle (carbohydrate metabolism) in Algoriphagus alkaliphilus.
